Organism: Aliidiomarina minuta. Proteins placed by automatic annotation (unreviewed entries).

Member: 3-hydroxyisobutyrate dehydrogenase (EC 1.1.1.31). Genes: mmsB (CWE09_01225, A0A432W5X8)
  3-hydroxy-2-methylpropanoate + NAD(+) = 2-methyl-3-oxopropanoate + NADH + H(+) [RHEA:17681]

Pathway: L-valine degradation (amino-acid degradation) in Aliidiomarina minuta.
